Path2Models BMID000000141600: Arachidonic acid metabolism
Organism: Pyrobaculum aerophilum (strain ATCC 51768 / IM2 / DSM 7523 / JCM 9630 / NBRC 100827)
1 reaction and 1 gene.
The model assigns no subsystems; reactions are grouped by the KEGG pathway of their KEGG reaction, so a group may be only a fragment of its pathway. Arrows are two-way because the pipeline did not curate directions.

1. (5-Glutamyl)-peptide:amino-acid 5-glutamyltransferase (MNXR59551_i), EC 2.3.2.2
   H(+) + an L-amino acid + leukotriene C4 <=> 5-L-glutamyl amino acid + leukotriene D4  (intracellular)
   Genes: PAE_RS11530 [PAE3371]
   KEGG R03867